A KEGG organism pathway
Organism: Acetobacter tropicalis (Prokaryotes > Bacteria > Alphaproteobacteria > Acetobacter)
Derived from the reference map by orthology, which does not show that the pathway is active here.

## Reactions
- Oxaloacetate + Propanoyl-CoA <=> 2-Methylcitrate. 2-Methylcitrate + CoA <=> Propanoyl-CoA + Oxaloacetate + H2O (R00931, EC 2.3.3.5). Catalysed by 2-methylcitrate synthase: CIW82_03825.
- 2-Methylcitrate => (Z)-But-2-ene-1,2,3-tricarboxylate. 2-Methylcitrate <=> (Z)-But-2-ene-1,2,3-tricarboxylate + H2O (R04424, EC 4.2.1.79). Catalysed by 2-methylcitrate dehydratase: CIW82_03820.
- (Z)-But-2-ene-1,2,3-tricarboxylate <=> (2S,3R)-3-Hydroxybutane-1,2,3-tricarboxylate. (2S,3R)-3-Hydroxybutane-1,2,3-tricarboxylate <=> (Z)-But-2-ene-1,2,3-tricarboxylate + H2O (R04425, EC 4.2.1.99). Catalysed by aconitate hydratase 2 / 2-methylisocitrate dehydratase: CIW82_15155; aconitate hydratase A / 2-methylisocitrate dehydratase: acnA (CIW82_05830).
- (2S,3R)-3-Hydroxybutane-1,2,3-tricarboxylate <=> Succinate. (2S,3R)-3-Hydroxybutane-1,2,3-tricarboxylate <=> Pyruvate + Succinate (R00409, EC 4.1.3.30). Catalysed by methylisocitrate lyase: prpB (CIW82_03830).
- Propanoyl-CoA <=> Propionyladenylate. Propionyladenylate + CoA <=> AMP + Propanoyl-CoA (R00926, EC 6.2.1.1, 6.2.1.17). Catalysed by acetyl-CoA synthetase: acs (CIW82_04565), acs (CIW82_16750); propionyl-CoA synthetase: CIW82_03055.
- Propionyladenylate <=> Propanoate. ATP + Propanoate <=> Diphosphate + Propionyladenylate (R01354, EC 6.2.1.1, 6.2.1.17). Catalysed by acetyl-CoA synthetase: acs; propionyl-CoA synthetase: CIW82_03055.
- Propanoyl phosphate <=> Propanoyl-CoA. Propanoyl-CoA + Orthophosphate <=> Propanoyl phosphate + CoA (R00921, EC 2.3.1.8). Catalysed by phosphate acetyltransferase: CIW82_01010.
- Enzyme N6-(dihydrolipoyl)lysine => Enzyme N6-(lipoyl)lysine. Enzyme N6-(dihydrolipoyl)lysine + NAD+ <=> Enzyme N6-(lipoyl)lysine + NADH + H+ (R07618, EC 1.8.1.4). Catalysed by dihydrolipoyl dehydrogenase: CIW82_10640, lpdA (CIW82_12970).
- Propanoate <=> Propanoyl-CoA. Acetyl-CoA + Propanoate <=> Acetate + Propanoyl-CoA (R00928, EC 2.8.3.1). Catalysed by propionate CoA-transferase: CIW82_14745.
- Propanoate <=> Propanoyl phosphate. ATP + Propanoate <=> ADP + Propanoyl phosphate (R01353, EC 2.7.2.1). Catalysed by acetate kinase: CIW82_01600.
- Propenoyl-CoA => Propanoyl-CoA. Propanoyl-CoA + NADP+ <=> Propenoyl-CoA + NADPH + H+ (R00919, EC 1.3.1.-). Catalysed by acrylyl-CoA reductase (NADPH): CIW82_02420.
- 3-Oxopropanoate <=> beta-Alanine. L-Alanine + 3-Oxopropanoate <=> Pyruvate + beta-Alanine (R00907, EC 2.6.1.18). Catalysed by beta-alanine--pyruvate transaminase: CIW82_01960.
- beta-Alanine <=> 3-Oxopropanoate. beta-Alanine + 2-Oxoglutarate <=> 3-Oxopropanoate + L-Glutamate (R00908, EC 2.6.1.19). Catalysed by 4-aminobutyrate aminotransferase / (S)-3-amino-2-methylpropionate transaminase / 5-aminovalerate transaminase: gabT (CIW82_02300).
- Acetyl-CoA => Malonyl-CoA. ATP + Acetyl-CoA + HCO3- <=> ADP + Orthophosphate + Malonyl-CoA (R00742, EC 6.4.1.2). Catalysed by acetyl-CoA carboxylase, biotin carboxylase subunit: accC (CIW82_05780), accC (CIW82_15055); acetyl-CoA carboxylase carboxyl transferase subunit alpha: CIW82_10760; acetyl-CoA carboxylase carboxyl transferase subunit beta: CIW82_03625; acetyl-CoA carboxylase biotin carboxyl carrier protein: accB (CIW82_05785), accB (CIW82_15050).
- (S)-Lactate <=> Lactoyl-CoA. Lactoyl-CoA + Propanoate <=> (S)-Lactate + Propanoyl-CoA (R01449, EC 2.8.3.1). Catalysed by propionate CoA-transferase: CIW82_14745.

Name of this pathway: Propanoate metabolism - Acetobacter tropicalis
KEGG pathway ato00640
Class: Metabolism > Carbohydrate metabolism

## Modules complete in this genome
- Methylcitrate cycle (M00982)
